FoF1-type ATP synthase in Hoylesella buccalis FDAARGOS 1588

Genome GCF_020735565.1 (Bacteroidota); 8 of 12 orthologous groups present.

- AtpA, FoF1-type ATP synthase, alpha subunit (COG0056; EC 7.1.2.2): LK429_RS12825 (WP_227205576.1, 529 aa)
- AtpD, FoF1-type ATP synthase, beta subunit (COG0055; EC 7.1.2.2): LK429_RS12860 (WP_227205584.1, 509 aa)
- AtpG, FoF1-type ATP synthase, gamma subunit (COG0224; EC 7.1.2.2): LK429_RS12820 (WP_227205574.1, 324 aa)
- AtpH, FoF1-type ATP synthase, delta subunit (COG0712; EC 7.1.2.2): LK429_RS12830 (WP_227205578.1, 178 aa)
- AtpC, FoF1-type ATP synthase, epsilon subunit (COG0355; EC 7.1.2.2): LK429_RS12855 (WP_004350464.1, 79 aa)
- AtpB, FoF1-type ATP synthase, membrane subunit a (COG0356; EC 7.1.2.2): LK429_RS12845 (WP_227205582.1, 360 aa)
- AtpF, FoF1-type ATP synthase, membrane subunit b or b' (COG0711; EC 7.1.2.2): LK429_RS12835 (WP_227205580.1, 168 aa)
- AtpE, FoF1-type ATP synthase, membrane subunit c/Archaeal/vacuolar-type H+-ATPase, subunit K (COG0636; EC 7.1.2.2): LK429_RS12840 (WP_004350460.1, 80 aa)
Not found in this genome: AtpI (COG3312), AtpZ (COG5336), Atp1 (COG5756), AtpR (COG5757)
